Protein translocation > nucleus > nuclear pore complex (NPC) > outer ring > scaffold nucleoporin (NUP96/MOS3)
Lotus japonicus, MapMan bin assignment (MapMan store resource 543)

Identifier: 23.5.1.1.4
Parent bin: Protein translocation > nucleus > nuclear pore complex (NPC) > outer ring

Genes assigned to this bin (1):
- lotjagi1g1v0006600
